Organism: Populus trichocarpa
Source: MapMan bin assignment (PLAZA 5.0)

Genes assigned to this bin (2):
- LOC7477067 (T-complex protein 1 subunit epsilon)
- LOC7486103 (T-complex protein 1 subunit epsilon)

MapMan bin: Cytoskeleton organisation > actin and tubulin folding > CCT chaperonin folding complex > subunit epsilon (CCT5)
Identifier: 20.3.1.5
Parent bin: Cytoskeleton organisation > actin and tubulin folding > CCT chaperonin folding complex
